One subsystem of Gut microbiome atlas model msp_0354, a genome-scale metabolic model of unclassified Christensenellaceae-Catabacteriaceae (metagenomic species pangenome msp_0354): 3 reactions.
The model file names no subsystems; reactions are grouped by the subsystem or pathway that their identifiers have in BiGG, VMH, KEGG or MetaCyc, so a group may be only a fragment of its pathway.

reaction | equation | compartment | EC | gene rule | PMID
rxn03552 | H2O + 3-Chloroallyl aldehyde => 3 H+ + trans-3-Chloroacrylic acid | cytosol | 1.2.1.3 | - | -
Chloroacetaldehyde:NAD+ oxidoreductase | H2O + NAD + 2-Chloroethanal => NADH + 2 H+ + Chloroacetic acid | cytosol | 1.2.1.3 | - | -
rxn06890 | H2O + cis-3-Chloroallyl aldehyde => 3 H+ + cis-3-Chloroacrylic acid | cytosol | 1.2.1.3 | - | -

Subsystem: Chloroalkane and chloroalkene degradation